Organism: Physcomitrium patens
Source: MapMan bin assignment (MapMan store resource 542)

Genes assigned to this bin (2):
- pp3c27_680v3.1
- pp3c6_15270v3.1

MapMan bin: Solute transport > channels > fluoride anion export channel (FEX)
Identifier: 24.3.16
Parent bin: Solute transport > channels
